benzoyl-β-D-glucopyranose biosynthesis

Organism: Quercus lobata
Source: ValleyoakCyc enzyme list, placed on PMN pathways by enzyme name (computationally predicted pathway/genome database)

Steps:
1. benzoate + UDP-α-D-glucose => benzoyl-β-D-glucopyranose + UDP (EC 2.4.1; RXN-11660)
   enzyme: UDP-glucose: benzoate glucosyltransferase, encoded by QL02P019165, QL02P019192, QL02P019300, QL02P019318, QL02P019330, QL02P019353, QL02P019358, QL02P019367, QL10P013031, QL10P058289, QL10P058741, QL10P058872, QL10P058880, QL10P058885, QL10P058904, QL10P058922, QL10P058945, QL10P059028

Genes (18): QL02P019165, QL02P019192, QL02P019300, QL02P019318, QL02P019330, QL02P019353, QL02P019358, QL02P019367, QL10P013031, QL10P058289, QL10P058741, QL10P058872, QL10P058880, QL10P058885, QL10P058904, QL10P058922, QL10P058945, QL10P059028

Identifier: PWY-7468
Synonyms: benzoyl-β-D-glucose biosynthesis
Pathway class: Phenylpropanoid Derivative Biosynthesis
Linked pathways: benzoate -> benzoate biosynthesis I (CoA-dependent, β-oxidative)
Evidence in the reference record: experimental
References: PMID 16995908, 22639586, 21876149, 21443624, 20835386, 10536024, 15148404, 20040536, 23532069, 23258535

Summary (from the reference record of this pathway):
Avenacins are triterpene glucosides which act as phytoalexins and allelopathic agents conferring resistance against soil-borne pathogens and influencing the development of close neighbors [PMID 10536024, 16995908]. The occurrence of the phytoalexic avenacins appears to be restricted to the genus Avena which is an expression of a highly specialized defense biochemistry. In general, triterpenes are valued compounds with a wide range of commercial applications and because of that in the focus of metabolic engineering. One of the major goals is to re-introduce lost traits of resistance into cultivated crops [PMID 22639586]. As a general rule genes in plant biochemical pathways, unlike bacterial biochemical pathways, have been regarded as unlinked. However, the avenacin biosynthesis appears to be carried out by an avenacin biosynthetic gene cluster which implies a high degree of coordination regarding avenacin synthesis, transport and sequestration, all of which must be precisely orchestrated in time and space between different cell organelles and compartments [PMID 21876149, 15148404, 21443624, 20040536]. The formation of benzoyl-β-D-glucopyranose (this pathway) as acyl-donor is critical for the biosynthesis of avenacin A-2 (see avenacin A-2 biosynthesis) and the other benzoate acylated avenacin, i.e. avenacin B-2. It has been demonstrated that the C-21 acylation of the avenacin skeleton is pivotal for the biological activity of this antimicrobial agent [PMID 20835386]. The glucosylation of benzoate is catalyzed by two glucosyltransferases, SAD10 (UGT74H5) and UGT74H6 which are capable to glucosylate both anthranilate and benzoate. SAD10 appears to be included in the avenacin biosynthetic gene cluster but UGT74H6, although catalyzing the same reaction, albeit with lower efficiency, may have other or additional biochemical functions in Avena [PMID 23258535]. Co-expression of three SAD gens, i.e. SAD9 (anthranilate N-methyltransferase), SAD10 (N-methylanthranilate glucosyltransferase) and SAD7 (des-acyl avenacin A acyltransferase) demonstrated that those SAD genes are involved in consecutive steps of the acylation of avenacin and that a loss of any of them resulted in enhanced disease susceptibility of the respective mutant [PMID 23532069].
